Pathway: Peroxisome - Plasmodium malariae
KEGG pathway pmal04146
Organism: Plasmodium malariae (Eukaryotes > Protists > Alveolates > Apicomplexans)
Projected from a reference pathway through KEGG orthologs, so not all of it need apply to this organism.
Class: Cellular Processes > Transport and catabolism

## Genes
- MPV17 (PMUG01_06024100): protein Mpv17, putative [K13348]
- PMUG01_04017300: acyl-CoA synthetase, putative [K01897; EC 6.2.1.3]
- PMUG01_10019400: acyl-CoA synthetase, putative [K01897; EC 6.2.1.3]
- ACS11 (PMUG01_14073000): acyl-CoA synthetase, putative [K01897; EC 6.2.1.3]
- IDH (PMUG01_12019200): isocitrate dehydrogenase [NADP], mitochondrial, putative [K00031; EC 1.1.1.42]
- SOD2 (PMUG01_11040100): superoxide dismutase [Fe], putative [K04564; EC 1.15.1.1]
- FeSOD (PMUG01_14041400): superoxide dismutase [Fe], putative [K04564; EC 1.15.1.1]
